# Tyrosine metabolism - Aeromonas rivipollensis
KEGG pathway arv00350
Organism: Aeromonas rivipollensis (Prokaryotes > Bacteria > other Gammaproteobacteria > Aeromonas)
Genes are placed on KEGG's reference pathway by orthology. The organism may not use every step.
Class: Metabolism > Amino acid metabolism

[Tyrosine degradation, tyrosine => homogentisate (module M00044, complete in this genome)]
1. L-Tyrosine <=> 3-(4-Hydroxyphenyl)pyruvate. L-Tyrosine + 2-Oxoglutarate <=> 3-(4-Hydroxyphenyl)pyruvate + L-Glutamate (R00734, EC 2.6.1.1, 2.6.1.57, 2.6.1.9). Catalysed by aspartate aminotransferase: C7N77_11520; histidinol-phosphate aminotransferase: C7N77_14510; aromatic-amino-acid transaminase: C7N77_00770.
2. 3-(4-Hydroxyphenyl)pyruvate => Homogentisate. 3-(4-Hydroxyphenyl)pyruvate + Oxygen <=> Homogentisate + CO2 (R02521, EC 1.13.11.27). Catalysed by 4-hydroxyphenylpyruvate dioxygenase: hppD (C7N77_12340).
3. Homogentisate => 4-Maleylacetoacetate. Homogentisate + Oxygen <=> 4-Maleylacetoacetate (R02519, EC 1.13.11.5). Catalysed by homogentisate 1,2-dioxygenase: C7N77_12345.
4. 4-Maleylacetoacetate <=> 4-Fumarylacetoacetate (R03181, EC 5.2.1.2). Catalysed by maleylacetoacetate isomerase: maiA (C7N77_12355).
5. 4-Fumarylacetoacetate => Acetoacetate + Fumarate. Acetoacetate + Fumarate <=> 4-Fumarylacetoacetate + H2O (R01364, EC 3.7.1.2). Catalysed by fumarylacetoacetate (FAA) hydrolase: C7N77_12350.

[Further reactions]
  Succinate semialdehyde => Succinate. Succinate semialdehyde + NAD+ + H2O <=> Succinate + NADH + H+ (R00713, EC 1.2.1.16). Catalysed by succinate-semialdehyde dehydrogenase / glutarate-semialdehyde dehydrogenase: C7N77_10035.
  Succinate semialdehyde => Succinate. Succinate semialdehyde + NADP+ + H2O <=> Succinate + NADPH + H+ (R00714, EC 1.2.1.16, 1.2.1.79). Catalysed by succinate-semialdehyde dehydrogenase / glutarate-semialdehyde dehydrogenase: C7N77_10035.
  3,4-Dihydroxyphenylethyleneglycol <=> 3,4-Dihydroxymandelaldehyde. 3,4-Dihydroxyphenylethyleneglycol + NAD+ <=> 3,4-Dihydroxymandelaldehyde + NADH + H+ (R04880, EC 1.1.1.1). Catalysed by S-(hydroxymethyl)glutathione dehydrogenase / alcohol dehydrogenase: C7N77_03490; acetaldehyde dehydrogenase / alcohol dehydrogenase: C7N77_16960; alcohol dehydrogenase: C7N77_18540.

[Modules complete in this genome]
  Tyrosine degradation, tyrosine => homogentisate (M00044)
